A KEGG organism pathway
Organism: Chroicocephalus ridibundus (black-headed gull) (Eukaryotes > Animals > Birds > other Neoaves)
Derived from the reference map by orthology, which does not show that the pathway is active here.
Only part of this genome's gene assignments is listed here.

## Genes
CFTR (134510217): cystic fibrosis transmembrane conductance regulator [K05031; EC 5.6.1.6]
ABCC8 (134515361): ATP-binding cassette subfamily C (CFTR/MRP) member 8 [K05032]
ABCC9 (134526114): ATP-binding cassette subfamily C (CFTR/MRP) member 9 [K05033]
ABCA1 (134509022): ATP-binding cassette, subfamily A (ABC1), member 1 [K05641]
ABCA7 (134526192): ATP-binding cassette, subfamily A (ABC1), member 1 [K05641]
ABCA2 (134523591): ATP-binding cassette, subfamily A (ABC1), member 2 [K05642]
ABCA3 (134519208): ATP-binding cassette, subfamily A (ABC1), member 3 [K05643]
ABCA4 (134519820): ATP-binding cassette, subfamily A (ABC1), member 4 [K05644]
ABCA12 (134518389): ATP-binding cassette, subfamily A (ABC1), member 12 [K05646]
ABCA13 (134510726): ATP binding cassette, subfamily A (ABC1), member 13 [K05647]
ABCA5 (134523239): ATP-binding cassette, subfamily A (ABC1), member 5 [K05648]
134523218: ATP-binding cassette sub-family A member 10-like isoform X1 [K05651]
TAP1 (134507802): ATP-binding cassette, subfamily B (MDR/TAP), member 2 [K05653; EC 7.4.2.14]
TAP2 (134507797): ATP-binding cassette, subfamily B (MDR/TAP), member 3 [K05654; EC 7.4.2.14]
ABCB8 (134512351): ATP-binding cassette, subfamily B (MDR/TAP), member 8 [K05655]
ABCB10 (134513040): ATP-binding cassette, subfamily B (MDR/TAP), member 10 [K05657]
ABCB1 (134511186): (RefSeq) ATP-dependent translocase ABCB1 [K05658; EC 7.6.2.2]
ABCB5 (134511282): ATP-binding cassette, subfamily B (MDR/TAP), member 5 [K05660]
ABCB6 (134518909): ATP-binding cassette, subfamily B (MDR/TAP), member 6 [K05661]
ABCB7 (134520408): ATP-binding cassette, subfamily B (MDR/TAP), member 7 [K05662]
ABCB11 (134518096): ATP-binding cassette, subfamily B (MDR/TAP), member 11 [K05664]
ABCC1 (134519619): ATP-binding cassette, subfamily C (CFTR/MRP), member 1 [K05665; EC 7.6.2.3]
ABCC2 (134517585): ATP-binding cassette, subfamily C (CFTR/MRP), member 2 [K05666]
ABCC3 (134523392): ATP-binding cassette, subfamily C (CFTR/MRP), member 3 [K05667]
ABCC5 (134516864): ATP-binding cassette, subfamily C (CFTR/MRP), member 5 [K05668]
ABCC6 (134520156): ATP-binding cassette, subfamily C (CFTR/MRP), member 6 [K05669]
134521293: ATP-binding cassette, subfamily C (CFTR/MRP), member 13 [K05670]
ABCC4 (134516318): ATP-binding cassette, subfamily C (CFTR/MRP), member 4 [K05673]
ABCC10 (134512910): ATP-binding cassette, subfamily C (CFTR/MRP), member 10 [K05674]
ABCD2 (134510290): ATP-binding cassette, subfamily D (ALD), member 2 [K05676; EC 7.6.2.4]
ABCD3 (134519543): ATP-binding cassette, subfamily D (ALD), member 3 [K05677; EC 7.6.2.4]
ABCD4 (134514329): ATP-binding cassette, subfamily D (ALD), member 4 [K05678; EC 7.6.2.8]
ABCG1 (134520079): ATP-binding cassette, subfamily G (WHITE), member 1 [K05679]
ABCG4 (134525080): ATP-binding cassette, subfamily G (WHITE), member 4 [K05680]
ABCG2 (134516479): (RefSeq) broad substrate specificity ATP-binding cassette transporter ABCG2 [K05681]
134517598: broad substrate specificity ATP-binding cassette transporter ABCG2-like isoform X1 [K05681]
ABCG5 (134512820): ATP-binding cassette, subfamily G (WHITE), member 5 (sterolin 1) [K05683]
ABCG8 (134512819): ATP-binding cassette, subfamily G (WHITE), member 8 (sterolin 2) [K05684]
DEFB1 (134513762): beta-defensin 1 [K23125]

The pathway described above: ABC transporters - Chroicocephalus ridibundus (black-headed gull)
KEGG pathway crid02010
Class: Environmental Information Processing > Membrane transport
